Organism: Parenemella sanctibonifatiensis. Proteins placed by automatic annotation (unreviewed entries).

Member: anhydro-N-acetylmuramic acid kinase (EC 2.7.1.170). Genes: anmK (CGZ91_13180, A0A255EBC5)
  1,6-anhydro-N-acetyl-beta-muramate + ATP + H2O = N-acetyl-D-muramate 6-phosphate + ADP + H(+) [RHEA:24952]

Pathway: 1,6-anhydro-N-acetylmuramate degradation (amino-sugar metabolism) in Parenemella sanctibonifatiensis.
